Organism: Glycine max
Source: MapMan bin assignment (MapMan store resource 533)

Sensor (2):
- LOC100814132 (GPCR-type G protein 2)
- LOC100788295 (GPCR-type G protein 2)

MRNA chaperone (8):
- LOC113000753 (uncharacterized LOC113000753)
- LOC100795875 (glycine-rich protein 2)
- LOC106796585 (cold shock domain-containing protein 3)
- LOC100815731 (glycine-rich protein 2)
- LOC100815773 (glycine-rich protein 2)
- LOC100820359 (glycine-rich protein 2)
- LOC100799708 (cold shock protein 2)
- LOC100806783 (cold shock domain-containing protein 3)

Protein kinase (6):
- LOC100797257 (cold-responsive protein kinase 1)
- LOC100782320 (cold-responsive protein kinase 1)
- LOC100800503 (cold-responsive protein kinase 1)
- LOC100816707 (cold-responsive protein kinase 1)
- LOC100797706 (cold-responsive protein kinase 1)
- LOC100801735 (cold-responsive protein kinase 1)

ICE-CBF acclimation transcriptional cascade (10):
DREB1-like ICE1 ICE2 ICE3 ICE4 ICEE LOC100101894 LOC100797582 LOC100804797 LOC100819565

MapMan bin: External stimuli response > temperature > cold response
Identifier: 26.4.3
Parent bin: External stimuli response > temperature
Child terms with annotated genes: External stimuli response > temperature > cold response > cold sensor (COLD1) (2); External stimuli response > temperature > cold response > cold-responsive mRNA chaperone (CSD) (8); External stimuli response > temperature > cold response > cold-responsive protein kinase (CRPK) (6); External stimuli response > temperature > cold response > ICE-CBF cold acclimation transcriptional cascade (10)
